# Vitamin B6 metabolism - Eucalyptus grandis (rose gum)
KEGG pathway egr00750
Organism: Eucalyptus grandis (rose gum) (Eukaryotes > Plants > Eudicots > Myrtle family)
Projected from a reference pathway through KEGG orthologs, so not all of it need apply to this organism.
Class: Metabolism > Metabolism of cofactors and vitamins

Reactions
2-Oxo-3-hydroxy-4-phosphobutanoate <=> O-Phospho-4-hydroxy-L-threonine. O-Phospho-4-hydroxy-L-threonine + 2-Oxoglutarate <=> 2-Oxo-3-hydroxy-4-phosphobutanoate + L-Glutamate (R05085, EC 2.6.1.52). Catalysed by phosphoserine aminotransferase: 104419582, 120288289.
Pyridoxine phosphate => Pyridoxal phosphate. Pyridoxine phosphate + Oxygen <=> Hydrogen peroxide + Pyridoxal phosphate (R00278, EC 1.4.3.5). Catalysed by pyridoxamine 5'-phosphate oxidase: 104442189; pyridoxal 5'-phosphate synthase / NAD(P)H-hydrate epimerase: 104449158.
D-Ribose 5-phosphate + D-Glyceraldehyde 3-phosphate + L-Glutamine => Pyridoxal phosphate. D-Ribose 5-phosphate + D-Glyceraldehyde 3-phosphate + L-Glutamine <=> Pyridoxal phosphate + L-Glutamate + 3 H2O + Orthophosphate (R10089, EC 4.3.3.6). Catalysed by pyridoxal 5'-phosphate synthase pdxS subunit: 104432645, 104449871, 104426376; pyridoxal 5'-phosphate synthase pdxT subunit: 104432864.
O-Phospho-4-hydroxy-L-threonine => 4-Hydroxy-L-threonine. O-Phospho-4-hydroxy-L-threonine + H2O <=> 4-Hydroxy-L-threonine + Orthophosphate (R05086, EC 4.2.3.1). Catalysed by threonine synthase: 104436444.
Pyridoxine <=> Pyridoxal. Pyridoxine + NADP+ <=> Pyridoxal + NADPH + H+ (R01708, EC 1.1.1.65). Catalysed by pyridoxine 4-dehydrogenase: 104455787.
Pyridoxal => Pyridoxal phosphate. ATP + Pyridoxal <=> ADP + Pyridoxal phosphate (R00174, EC 2.7.1.35). Catalysed by pyridoxine kinase: 104449691.
Pyridoxal phosphate => Pyridoxal. Pyridoxal phosphate + H2O <=> Pyridoxal + Orthophosphate (R00173, EC 3.1.3.74). Catalysed by pyridoxal phosphate phosphatase PHOSPHO2: 104438173, 104436291, 104449954, 104449955.
Pyridoxine <=> Pyridoxal. Pyridoxine + Oxygen <=> Pyridoxal + Hydrogen peroxide (R01711, EC 1.4.3.5). Catalysed by pyridoxamine 5'-phosphate oxidase: 104442189; pyridoxal 5'-phosphate synthase / NAD(P)H-hydrate epimerase: 104449158.
Pyridoxine => Pyridoxine phosphate. ATP + Pyridoxine <=> ADP + Pyridoxine phosphate (R01909, EC 2.7.1.35). Catalysed by pyridoxine kinase: 104449691.
Pyridoxine phosphate => Pyridoxine. Pyridoxine + Orthophosphate <=> Pyridoxine phosphate + H2O (R01911, EC 3.1.3.74). Catalysed by pyridoxal phosphate phosphatase PHOSPHO2: 104438173, 104436291, 104449954, 104449955.
Pyridoxamine phosphate => Pyridoxal phosphate. Pyridoxamine phosphate + H2O + Oxygen <=> Pyridoxal phosphate + Ammonia + Hydrogen peroxide (R00277, EC 1.4.3.5). Catalysed by pyridoxamine 5'-phosphate oxidase: 104442189; pyridoxal 5'-phosphate synthase / NAD(P)H-hydrate epimerase: 104449158.
Pyridoxamine <=> Pyridoxal. Pyridoxamine + H2O + Oxygen <=> Pyridoxal + Ammonia + Hydrogen peroxide (R01710, EC 1.4.3.5). Catalysed by pyridoxamine 5'-phosphate oxidase: 104442189; pyridoxal 5'-phosphate synthase / NAD(P)H-hydrate epimerase: 104449158.
Pyridoxamine => Pyridoxamine phosphate. ATP + Pyridoxamine <=> ADP + Pyridoxamine phosphate (R02493, EC 2.7.1.35). Catalysed by pyridoxine kinase: 104449691.
Pyridoxamine phosphate => Pyridoxamine. Pyridoxamine + Orthophosphate <=> Pyridoxamine phosphate + H2O (R02494, EC 3.1.3.74). Catalysed by pyridoxal phosphate phosphatase PHOSPHO2: 104438173, 104436291, 104449954, 104449955.

Modules complete in this genome
Pyridoxal phosphate biosynthesis, R5P + glyceraldehyde-3P + glutamine => pyridoxal-P (M00916)
